N(7)-methylguanine-tRNA biosynthesis in Methylotenera versatilis 301

Class: tRNA modification. Proteins placed by automatic annotation (unreviewed entries).

Member: tRNA (guanine(46)-N(7))-methyltransferase (EC 2.1.1.33). Genes: trmB (M301_0286, D7DLI9)
  guanosine(46) in tRNA + S-adenosyl-L-methionine = N(7)-methylguanosine(46) in tRNA + S-adenosyl-L-homocysteine [RHEA:42708]
